Organism: Zea mays
Source: MapMan bin assignment (MapMan store resource 537)

Genes assigned to this bin (2):
- LOC100279882 (Sec-independent protein translocase protein TATC chloroplastic)
- LOC103632985 (sec-independent protein translocase protein TATC, chloroplastic)

MapMan bin: Protein translocation > chloroplast > thylakoid membrane Tat translocation system > component cpTatC
Identifier: 23.1.6.3
Parent bin: Protein translocation > chloroplast > thylakoid membrane Tat translocation system
